Organism: Polaribacter butkevichii. Proteins placed by automatic annotation (unreviewed entries).

Sub-pathway: 5-aminolevulinate from L-glutamyl-tRNA(Glu)
Step 1 of 2: glutamyl-tRNA reductase (EC 1.2.1.70). Genes: hemA (BTO14_09280, A0A2P6CEV2)
  (S)-4-amino-5-oxopentanoate + tRNA(Glu) + NADP(+) = L-glutamyl-tRNA(Glu) + NADPH + H(+) [RHEA:12344]
Step 2 of 2: glutamate-1-semialdehyde 2,1-aminomutase (EC 5.4.3.8). Genes: hemL (BTO14_09265, A0A2P6CEY8)
  (S)-4-amino-5-oxopentanoate = 5-aminolevulinate [RHEA:14265]

Sub-pathway: coproporphyrinogen-III from 5-aminolevulinate
Step 1 of 4: porphobilinogen synthase (EC 4.2.1.24). Genes: BTO14_09270 (A0A2P6CEW1)
  2 5-aminolevulinate = porphobilinogen + 2 H2O + H(+) [RHEA:24064]
Step 4 of 4: uroporphyrinogen decarboxylase (EC 4.1.1.37). Genes: hemE (BTO14_09255, A0A2P6CEZ6)
  uroporphyrinogen III + 4 H(+) = coproporphyrinogen III + 4 CO2 [RHEA:19865]

Sub-pathway: protoporphyrinogen-IX from coproporphyrinogen-III (AdoMet route)
Step 1 of 1: coproporphyrinogen dehydrogenase (EC 1.3.98.3). Genes: BTO14_02190 (A0A2P6CB45)
  coproporphyrinogen III + 2 S-adenosyl-L-methionine = protoporphyrinogen IX + 2 5'-deoxyadenosine + 2 L-methionine + 2 CO2 [RHEA:15425]

Sub-pathway: protoporphyrin-IX from protoporphyrinogen-IX
Step 1 of 1. Genes: BTO14_09300 (A0A2P6CEV6)
  protoporphyrinogen IX + 3 A = protoporphyrin IX + 3 AH2 [RHEA:62000]

Pathway: protoporphyrin-IX biosynthesis (porphyrin-containing compound metabolism) in Polaribacter butkevichii.
